A KEGG organism pathway
Organism: Anomalospiza imberbis (cuckoo-finch) (Eukaryotes > Animals > Birds > Passeriformes)
Genes are placed on KEGG's reference pathway by orthology. The organism may not use every step.
Only part of this genome's gene assignments is listed here.

Reaction sequence 1 (genes listed for only part of it):
1. IMP => N6-(1,2-Dicarboxyethyl)-AMP. GTP + IMP + L-Aspartate <=> GDP + Orthophosphate + N6-(1,2-Dicarboxyethyl)-AMP (R01135, EC 6.3.4.4). Catalysed by adenylosuccinate synthase: ADSS2 (137471235), ADSS1 (137475204).
2. N6-(1,2-Dicarboxyethyl)-AMP => AMP. N6-(1,2-Dicarboxyethyl)-AMP <=> Fumarate + AMP (R01083, EC 4.3.2.2). Catalysed by adenylosuccinate lyase: ADSL (137474617).
3. AMP <=> ADP. ATP + AMP <=> 2 ADP (R00127, EC 2.7.4.3). Catalysed by adenylate kinase: AK6 (137465372).
4. ADP <=> ATP. Reaction R00331.

Reaction sequence 2 (genes listed for only part of it):
1. 5-Phospho-alpha-D-ribose 1-diphosphate + L-Glutamine => 5-Phosphoribosylamine. 5-Phosphoribosylamine + Diphosphate + L-Glutamate <=> L-Glutamine + 5-Phospho-alpha-D-ribose 1-diphosphate + H2O (R01072, EC 2.4.2.14). Catalysed by amidophosphoribosyltransferase: PPAT (137472092).
2. 5-Phosphoribosylamine => 5'-Phosphoribosylglycinamide. ATP + 5-Phosphoribosylamine + Glycine <=> ADP + Orthophosphate + 5'-Phosphoribosylglycinamide (R04144, EC 6.3.4.13). Catalysed by phosphoribosylamine--glycine ligase / phosphoribosylglycinamide formyltransferase / phosphoribosylformylglycinamidine cyclo-ligase: 137466406, GART (137468115).
3. 5'-Phosphoribosylglycinamide => 5'-Phosphoribosyl-N-formylglycinamide. 10-Formyltetrahydrofolate + 5'-Phosphoribosylglycinamide <=> Tetrahydrofolate + 5'-Phosphoribosyl-N-formylglycinamide (R04325, EC 2.1.2.2). Catalysed by phosphoribosylamine--glycine ligase / phosphoribosylglycinamide formyltransferase / phosphoribosylformylglycinamidine cyclo-ligase: 137466406, GART.
4. 5'-Phosphoribosyl-N-formylglycinamide => 2-(Formamido)-N1-(5'-phosphoribosyl)acetamidine. Reaction R04463.
5. 2-(Formamido)-N1-(5'-phosphoribosyl)acetamidine => Aminoimidazole ribotide. ATP + 2-(Formamido)-N1-(5'-phosphoribosyl)acetamidine <=> ADP + Orthophosphate + Aminoimidazole ribotide (R04208, EC 6.3.3.1). Catalysed by phosphoribosylamine--glycine ligase / phosphoribosylglycinamide formyltransferase / phosphoribosylformylglycinamidine cyclo-ligase: 137466406, GART.
6. Aminoimidazole ribotide => 5-Carboxyamino-1-(5-phospho-D-ribosyl)imidazole. Reaction R07404.
7. 5-Carboxyamino-1-(5-phospho-D-ribosyl)imidazole <=> 1-(5-Phospho-D-ribosyl)-5-amino-4-imidazolecarboxylate. Reaction R07405.
* Alternative to steps 6-7: Aminoimidazole ribotide <=> 1-(5-Phospho-D-ribosyl)-5-amino-4-imidazolecarboxylate. 1-(5-Phospho-D-ribosyl)-5-amino-4-imidazolecarboxylate <=> Aminoimidazole ribotide + CO2 (R04209, EC 4.1.1.21). Catalysed by phosphoribosylaminoimidazole carboxylase / phosphoribosylaminoimidazole-succinocarboxamide synthase: 137472094.
8. 1-(5-Phospho-D-ribosyl)-5-amino-4-imidazolecarboxylate <=> 1-(5'-Phosphoribosyl)-5-amino-4-(N-succinocarboxamide)-imidazole. ATP + 1-(5-Phospho-D-ribosyl)-5-amino-4-imidazolecarboxylate + L-Aspartate <=> ADP + Orthophosphate + 1-(5'-Phosphoribosyl)-5-amino-4-(N-succinocarboxamide)-imidazole (R04591, EC 6.3.2.6). Catalysed by phosphoribosylaminoimidazole carboxylase / phosphoribosylaminoimidazole-succinocarboxamide synthase: 137472094.
9. 1-(5'-Phosphoribosyl)-5-amino-4-(N-succinocarboxamide)-imidazole <=> 1-(5'-Phosphoribosyl)-5-amino-4-imidazolecarboxamide. 1-(5'-Phosphoribosyl)-5-amino-4-(N-succinocarboxamide)-imidazole <=> Fumarate + 1-(5'-Phosphoribosyl)-5-amino-4-imidazolecarboxamide (R04559, EC 4.3.2.2). Catalysed by adenylosuccinate lyase: ADSL.
10. 1-(5'-Phosphoribosyl)-5-amino-4-imidazolecarboxamide => 1-(5'-Phosphoribosyl)-5-formamido-4-imidazolecarboxamide. 10-Formyltetrahydrofolate + 1-(5'-Phosphoribosyl)-5-amino-4-imidazolecarboxamide <=> Tetrahydrofolate + 1-(5'-Phosphoribosyl)-5-formamido-4-imidazolecarboxamide (R04560, EC 2.1.2.3). Catalysed by phosphoribosylaminoimidazolecarboxamide formyltransferase / IMP cyclohydrolase: ATIC (137477459).
11. 1-(5'-Phosphoribosyl)-5-formamido-4-imidazolecarboxamide <=> IMP. IMP + H2O <=> 1-(5'-Phosphoribosyl)-5-formamido-4-imidazolecarboxamide (R01127, EC 3.5.4.10). Catalysed by phosphoribosylaminoimidazolecarboxamide formyltransferase / IMP cyclohydrolase: ATIC.

Reaction sequence 3 (genes listed for only part of it):
1. AMP => IMP. Reaction R00181.
2. IMP => Inosine. IMP + H2O <=> Inosine + Orthophosphate (R01126, EC 3.1.3.5). Catalysed by 5'-nucleotidase: NT5C1A (137462465), 137463232, NT5C1B (137470265), 137475989, NT5C2 (137478248), NT5M (137483811), NT5C (137485174); 5'-nucleotidase: NT5E (137470517).
3. From the substrate of step 1: AMP => Adenosine. AMP + H2O <=> Adenosine + Orthophosphate (R00183, EC 3.1.3.5). Catalysed by 5'-nucleotidase: NT5C1A, 137463232, NT5C1B, 137475989, NT5C2, NT5M, NT5C; 5'-nucleotidase: NT5E.
4. Adenosine => Inosine. Adenosine + H2O <=> Inosine + Ammonia (R01560, EC 3.5.4.4). Catalysed by adenosine deaminase: ADA (137484041).
5. Inosine <=> Hypoxanthine. Reaction R01863.
6. Hypoxanthine => Xanthine. Hypoxanthine + NAD+ + H2O <=> Xanthine + NADH + H+ (R01768, EC 1.17.1.4). Catalysed by xanthine dehydrogenase/oxidase: XDH (137471541). Alternatively: Hypoxanthine + Oxygen + H2O <=> Xanthine + Hydrogen peroxide (R01769, EC 1.17.3.2). Catalysed by xanthine dehydrogenase/oxidase: XDH.
7. Xanthine => Urate. Xanthine + NAD+ + H2O <=> Urate + NADH + H+ (R02103, EC 1.17.1.4). Catalysed by xanthine dehydrogenase/oxidase: XDH. Alternatively: Xanthine + H2O + Oxygen <=> Urate + Hydrogen peroxide (R02107, EC 1.17.3.2). Catalysed by xanthine dehydrogenase/oxidase: XDH.

Reaction sequence 4 (genes listed for only part of it):
1. GMP => Guanosine. GMP + H2O <=> Guanosine + Orthophosphate (R01227, EC 3.1.3.5). Catalysed by 5'-nucleotidase: NT5C1A, 137463232, NT5C1B, 137475989, NT5C2, NT5M, NT5C; 5'-nucleotidase: NT5E.
2. Guanosine <=> Guanine. Reaction R02147.
3. Guanine => Xanthine. Guanine + H2O <=> Xanthine + Ammonia (R01676, EC 3.5.4.3). Catalysed by guanine deaminase: GDA (137464485).
4. Xanthine => Urate. Reaction R02103 (XDH), as in step 7 of reaction sequence 3. Alternatively: Reaction R02107 (XDH), as in step 7 of reaction sequence 3.

Further reactions:
* Xanthosine 5'-phosphate => GMP. ATP + Xanthosine 5'-phosphate + Ammonia <=> AMP + Diphosphate + GMP (R01230, EC 6.3.5.2). Catalysed by GMP synthase (glutamine-hydrolysing): GMPS (137479671).
* Xanthosine 5'-phosphate => GMP. ATP + Xanthosine 5'-phosphate + L-Glutamine + H2O <=> AMP + Diphosphate + GMP + L-Glutamate (R01231, EC 6.3.5.2). Catalysed by GMP synthase (glutamine-hydrolysing): GMPS.
* D-Ribose 5-phosphate => 5-Phospho-alpha-D-ribose 1-diphosphate. ATP + D-Ribose 5-phosphate <=> AMP + 5-Phospho-alpha-D-ribose 1-diphosphate (R01049, EC 2.7.6.1). Catalysed by ribose-phosphate pyrophosphokinase: PRPS2 (137468380), PRPS1 (137482716).
* 1-(5'-Phosphoribosyl)-5-amino-4-imidazolecarboxamide <=> 5-Amino-4-imidazolecarboxyamide. 1-(5'-Phosphoribosyl)-5-amino-4-imidazolecarboxamide + Diphosphate <=> 5-Amino-4-imidazolecarboxyamide + 5-Phospho-alpha-D-ribose 1-diphosphate (R04378, EC 2.4.2.7). Catalysed by adenine phosphoribosyltransferase: APRT (137481473).
* Hypoxanthine => IMP. IMP + Diphosphate <=> Hypoxanthine + 5-Phospho-alpha-D-ribose 1-diphosphate (R01132, EC 2.4.2.8). Catalysed by hypoxanthine phosphoribosyltransferase: HPRT1 (137482427).
* Deoxyadenosine => dAMP. ATP + Deoxyadenosine <=> ADP + dAMP (R02089, EC 2.7.1.76). Catalysed by deoxycitidine/deoxyadenosine/deoxyguanosine kinase: DCK (137472806), 137483069.
* dAMP <=> dADP. ATP + dAMP <=> ADP + dADP (R01547, EC 2.7.4.3). Catalysed by adenylate kinase: AK6.
* dAMP <=> Deoxyadenosine. dAMP + H2O <=> Deoxyadenosine + Orthophosphate (R02088, EC 3.1.3.5, 3.1.3.89). Catalysed by 5'-nucleotidase: NT5C1A, 137463232, NT5C1B, 137475989, NT5C2, NT5M, NT5C; 5'-deoxynucleotidase: HDDC2 (137470758); 5'-nucleotidase: NT5E.
* Deoxyadenosine => Deoxyinosine. Deoxyadenosine + H2O <=> Deoxyinosine + Ammonia (R02556, EC 3.5.4.4). Catalysed by adenosine deaminase: ADA.
* Adenine => 8-Hydroxyadenine. Adenine + NAD+ + H2O <=> 8-Hydroxyadenine + NADH + H+ (R12987, EC 1.17.1.4). Catalysed by xanthine dehydrogenase/oxidase: XDH.
* 8-Hydroxyadenine => 2,8-Dihydroxyadenine. 8-Hydroxyadenine + NAD+ + H2O <=> 2,8-Dihydroxyadenine + NADH + H+ (R12988, EC 1.17.1.4). Catalysed by xanthine dehydrogenase/oxidase: XDH.
* 8-Hydroxyadenine => 2,8-Dihydroxyadenine. 8-Hydroxyadenine + H2O + Oxygen <=> 2,8-Dihydroxyadenine + Hydrogen peroxide (R12990, EC 1.17.3.2). Catalysed by xanthine dehydrogenase/oxidase: XDH.
* Adenine => 8-Hydroxyadenine. Adenine + H2O + Oxygen <=> 8-Hydroxyadenine + Hydrogen peroxide (R12989, EC 1.17.3.2). Catalysed by xanthine dehydrogenase/oxidase: XDH.
* AMP <=> Adenine. AMP + Diphosphate <=> Adenine + 5-Phospho-alpha-D-ribose 1-diphosphate (R00190, EC 2.4.2.7). Catalysed by adenine phosphoribosyltransferase: APRT.
* Adenosine <=> AMP. ATP + Adenosine <=> ADP + AMP (R00185, EC 2.7.1.20). Catalysed by adenosine kinase: ADK (137478508).
* Xanthine => Xanthosine 5'-phosphate. Xanthosine 5'-phosphate + Diphosphate <=> Xanthine + 5-Phospho-alpha-D-ribose 1-diphosphate (R02142, EC 2.4.2.8). Catalysed by hypoxanthine phosphoribosyltransferase: HPRT1.
* Xanthosine 5'-phosphate => Xanthosine. Xanthosine 5'-phosphate + H2O <=> Xanthosine + Orthophosphate (R02719, EC 3.1.3.5). Catalysed by 5'-nucleotidase: NT5C1A, 137463232, NT5C1B, 137475989, NT5C2, NT5M, NT5C; 5'-nucleotidase: NT5E.
* ADP => dADP. dADP + Thioredoxin disulfide + H2O <=> Thioredoxin + ADP (R02017, EC 1.17.4.1). Catalysed by ribonucleoside-diphosphate reductase subunit M1: RRM1 (137467874); ribonucleoside-diphosphate reductase subunit M2: RRM2 (137470301), RRM2B (137470377).
* P1,P4-Bis(5'-adenosyl)tetraphosphate => ATP. P1,P4-Bis(5'-adenosyl)tetraphosphate + H2O <=> ATP + AMP (R00184, EC 3.6.1.17). Catalysed by bis(5'-nucleosidyl)-tetraphosphatase: NUDT2 (137465113).
* ATP => AMP. ATP + H2O <=> AMP + Diphosphate (R00087, EC 3.6.1.9). Catalysed by ectonucleotide pyrophosphatase/phosphodiesterase family member 1/3: ENPP1 (137470797), ENPP3 (137470798).
* ATP => 3',5'-Cyclic AMP. ATP <=> 3',5'-Cyclic AMP + Diphosphate (R00089, EC 4.6.1.1). Catalysed by adenylate cyclase 1: ADCY1 (137479753); adenylate cyclase 2: ADCY2 (137477394); adenylate cyclase 5: ADCY5 (137476923); adenylate cyclase 6: ADCY6 (137486950); adenylate cyclase 7: ADCY7 (137481153); adenylate cyclase 8: ADCY8 (137468846); adenylate cyclase 9: ADCY9 (137483475).
* 3',5'-Cyclic AMP => AMP. 3',5'-Cyclic AMP + H2O <=> AMP (R00191, EC 3.1.4.17, 3.1.4.53). Catalysed by cAMP-specific phosphodiesterase 4: 137463002, PDE4D (137464728), PDE4B (137478872); dual 3',5'-cyclic-AMP and -GMP phosphodiesterase 11: PDE11A (137477205); calcium/calmodulin-dependent 3',5'-cyclic nucleotide phosphodiesterase: PDE1A (137477228), PDE1B (137486614); cGMP-dependent 3',5'-cyclic phosphodiesterase: PDE2A (137468758); high affinity cAMP-specific 3',5'-cyclic phosphodiesterase 7: PDE7B (137470961), PDE7A (137472521); high affinity cAMP-specific and IBMX-insensitive 3',5'-cyclic phosphodiesterase 8: PDE8B (137465443), PDE8A (137481885); cAMP and cAMP-inhibited cGMP 3',5'-cyclic phosphodiesterase 10: PDE10A (137471139); cGMP-inhibited 3',5'-cyclic phosphodiesterase A: PDE3A (137474862).
* GMP => IMP. IMP + Ammonia + NADP+ <=> GMP + NADPH + H+ (R01134, EC 1.7.1.7). Catalysed by GMP reductase: GMPR (137468371).
* Guanine => GMP. GMP + Diphosphate <=> Guanine + 5-Phospho-alpha-D-ribose 1-diphosphate (R01229, EC 2.4.2.8). Catalysed by hypoxanthine phosphoribosyltransferase: HPRT1.
* GDP => GMP. GDP + H2O <=> GMP + Orthophosphate (R00328, EC 3.6.1.6). Catalysed by ectonucleoside triphosphate diphosphohydrolase 5/6: ENTPD6 (137471570), ENTPD5 (137475511); soluble calcium-activated nucleotidase 1: CANT1 (137485367); ectonucleoside triphosphate diphosphohydrolase 4: ENTPD4 (137463415).
* GDP => dGDP. dGDP + Thioredoxin disulfide + H2O <=> GDP + Thioredoxin (R02019, EC 1.17.4.1). Catalysed by ribonucleoside-diphosphate reductase subunit M1: RRM1; ribonucleoside-diphosphate reductase subunit M2: RRM2, RRM2B.
* dGMP <=> Deoxyguanosine. dGMP + H2O <=> Deoxyguanosine + Orthophosphate (R01968, EC 3.1.3.5, 3.1.3.89). Catalysed by 5'-nucleotidase: NT5C1A, 137463232, NT5C1B, 137475989, NT5C2, NT5M, NT5C; 5'-deoxynucleotidase: HDDC2; 5'-nucleotidase: NT5E.
* Deoxyguanosine <=> dGMP. ATP + Deoxyguanosine <=> ADP + dGMP (R01967, EC 2.7.1.113). Catalysed by deoxycitidine/deoxyadenosine/deoxyguanosine kinase: DCK, 137483069.
* N6-Succino-2-amino-2'-deoxyadenylate => dZMP. N6-Succino-2-amino-2'-deoxyadenylate <=> dZMP + Fumarate (R12851, EC 4.3.2.2). Catalysed by adenylosuccinate lyase: ADSL.
* GTP => GMP. GTP + H2O <=> GMP + Diphosphate (R00426, EC 3.6.1.9). Catalysed by ectonucleotide pyrophosphatase/phosphodiesterase family member 1/3: ENPP1, ENPP3.
* GTP => 3',5'-Cyclic GMP. GTP <=> 3',5'-Cyclic GMP + Diphosphate (R00434, EC 4.6.1.1, 4.6.1.2). Catalysed by adenylate cyclase 1: ADCY1; adenylate cyclase 2: ADCY2; adenylate cyclase 5: ADCY5; adenylate cyclase 6: ADCY6; adenylate cyclase 7: ADCY7; adenylate cyclase 8: ADCY8; adenylate cyclase 9: ADCY9; guanylate cyclase soluble subunit alpha: GUCY1A2 (137469049), GUCY1A1 (137472267); guanylate cyclase soluble subunit beta: GUCY1B1 (137472268), 137480064; heat-stable enterotoxin receptor: GUCY2C (137474690); atrial natriuretic peptide receptor 1: NPR1 (137463744).
* 3',5'-Cyclic GMP => GMP. 3',5'-Cyclic GMP + H2O <=> GMP (R01234, EC 3.1.4.17, 3.1.4.35). Catalysed by dual 3',5'-cyclic-AMP and -GMP phosphodiesterase 11: PDE11A; calcium/calmodulin-dependent 3',5'-cyclic nucleotide phosphodiesterase: PDE1A, PDE1B; rod cGMP-specific 3',5'-cyclic phosphodiesterase subunit beta: PDE6B (137464705); cone cGMP-specific 3',5'-cyclic phosphodiesterase subunit alpha': PDE6C (137478101); retinal rod rhodopsin-sensitive cGMP 3',5'-cyclic phosphodiesterase subunit delta: PDE6D (137479879); retinal rod rhodopsin-sensitive cGMP 3',5'-cyclic phosphodiesterase subunit gamma: PDE6G (137485433); retinal cone rhodopsin-sensitive cGMP 3',5'-cyclic phosphodiesterase subunit gamma: PDE6H (137474749); high affinity cGMP-specific 3',5'-cyclic phosphodiesterase 9: PDE9A (137468186); cGMP-specific 3',5'-cyclic phosphodiesterase: PDE5A (137472670); cGMP-dependent 3',5'-cyclic phosphodiesterase: PDE2A; cAMP and cAMP-inhibited cGMP 3',5'-cyclic phosphodiesterase 10: PDE10A; cGMP-inhibited 3',5'-cyclic phosphodiesterase A: PDE3A.
* GTP => P1,P4-Bis(5'-guanosyl) tetraphosphate. P1,P4-Bis(5'-guanosyl) tetraphosphate + H2O <=> GTP + GMP (R01232, EC 3.6.1.17). Catalysed by bis(5'-nucleosidyl)-tetraphosphatase: NUDT2.
* P1,P3-Bis(5'-adenosyl) triphosphate => ADP. P1,P3-Bis(5'-adenosyl) triphosphate + H2O <=> ADP + AMP (R00187, EC 3.6.1.29). Catalysed by bis(5'-adenosyl)-triphosphatase: FHIT (137480799); ectonucleotide pyrophosphatase/phosphodiesterase family member 4: ENPP4 (137470185).
* IDP => IMP. IDP + H2O <=> IMP + Orthophosphate (R00961, EC 3.6.1.6). Catalysed by ectonucleoside triphosphate diphosphohydrolase 5/6: ENTPD6, ENTPD5; soluble calcium-activated nucleotidase 1: CANT1; ectonucleoside triphosphate diphosphohydrolase 4: ENTPD4.
* ADP-ribose => D-Ribose 5-phosphate. ADP-ribose + H2O <=> AMP + D-Ribose 5-phosphate (R01054, EC 3.6.1.13, 3.6.1.53). Catalysed by manganese-dependent ADP-ribose/CDP-alcohol diphosphatase: ADPRM (137485068); ADP-ribose diphosphatase / 8-oxo-dGDP phosphatase / ADP-D-ribose pyrophosphorylase: NUDT5 (137473640); ADP-ribose diphosphatase: NUDT9 (137472732).
* alpha-D-Ribose 1-phosphate <=> D-Ribose 5-phosphate (R01057, EC 5.4.2.2). Catalysed by phosphoglucomutase: PGM1 (137478849).
* P1,P4-Bis(5'-xanthosyl) tetraphosphate => XTP. P1,P4-Bis(5'-xanthosyl) tetraphosphate + H2O <=> XTP + Xanthosine 5'-phosphate (R02805, EC 3.6.1.17). Catalysed by bis(5'-nucleosidyl)-tetraphosphatase: NUDT2.

Name of this pathway: Purine metabolism - Anomalospiza imberbis (cuckoo-finch)
KEGG pathway aib00230
Class: Metabolism > Nucleotide metabolism

Modules complete in this genome:
* Adenine ribonucleotide biosynthesis, IMP => ADP,ATP (M00049)
* PRPP biosynthesis, ribose-5P => PRPP (M00005)
